Carbohydrate-active enzymes of one genome, by CAZy family (locus or protein name [GenBank protein]).
Glycoside Hydrolases (GH) in 74 proteins; GlycosylTransferases (GT) in 36 proteins; Polysaccharide Lyases (PL) in 8 proteins; Carbohydrate Esterases (CE) in 3 proteins; Auxiliary Activitys (AA) in 2 proteins; Carbohydrate-Binding Modules (CBM) in 26 proteins

GH1
  APZ19_11325 (AscB) [QGH47656.1]
  APZ19_25135 [QGH50364.1]
  APZ19_25865 [QGH50496.1]
GH2
  APZ19_05900 [QGH46666.1]
  APZ19_22610 [QGH49888.1]
  APZ19_03635 (EbgA) [QGH46237.1]
GH3
  APZ19_25560 [QGH50446.1]
  APZ19_14355 (NagZ) [QGH48202.1]
  APZ19_20030 [QGH50973.1]
GH4
  APZ19_02300 [QGH46012.1]
  APZ19_04365 (MelA) [QGH46380.1]
GH8
  APZ19_12935 (BcsZ) [QGH47956.1]
GH9
  APZ19_03195 [QGH46153.1]
GH13
  APZ19_27825 [QGH50873.1]
  APZ19_20000 (AmyS) [QGH49392.1]
  APZ19_13515 (TreC) [QGH48044.1]
  APZ19_23525 [QGH50060.1]
  APZ19_23935 [QGH50136.1]
  APZ19_00120 [QGH45662.1]
  APZ19_23345 [QGH50994.1]
  APZ19_23720 [QGH50096.1]
GH18
  APZ19_21500 [QGH49672.1]
GH18+CBM5
  APZ19_25085 [QGH50354.1]
GH18+CBM73
  APZ19_20115 [QGH49410.1]
GH19
  APZ19_09325 [QGH47274.1]
  APZ19_27330 [QGH50776.1]
GH20
  APZ19_21875 [QGH49745.1]
  APZ19_13195 [QGH48002.1]
  APZ19_03185 [QGH46151.1]
GH23
  APZ19_03525 [QGH46217.1]
  APZ19_14325 [QGH48196.1]
  APZ19_11160 [QGH47625.1]
  APZ19_03700 (MltC) [QGH46250.1]
  APZ19_26245 [QGH51023.1]
  APZ19_14300 [QGH48191.1]
  APZ19_13755 (MltF) [QGH48092.1]
  APZ19_02440 (MltC) [QGH46019.1]
GH23+CBM50+CBM50+CBM50
  APZ19_04185 [QGH46344.1]
GH32
  APZ19_23940 [QGH50137.1]
  APZ19_09950 [QGH47390.1]
  APZ19_22705 [QGH49907.1]
GH36
  APZ19_06585 [QGH46793.1]
  APZ19_05915 [QGH46669.1]
  APZ19_10665 [QGH47530.1]
GH38
  APZ19_21790 (MngB) [QGH49728.1]
GH63
  APZ19_25330 [QGH50401.1]
  APZ19_03615 [QGH46233.1]
GH65
  APZ19_23960 [QGH50141.1]
GH73
  APZ19_13060 (FlgJ) [QGH47979.1]
GH77
  APZ19_23545 (MalQ) [QGH50064.1]
GH92
  APZ19_22935 [QGH49952.1]
  APZ19_22955 [QGH49956.1]
  APZ19_22950 (fragment) [QGH49955.1]
  APZ19_22940 [QGH49953.1]
  APZ19_22945 [QGH49954.1]
GH94
  APZ19_03180 [QGH46150.1]
GH102
  APZ19_03820 (MltA) [QGH46273.1]
GH103
  APZ19_12585 [QGH47891.1]
GHnc
  conjugal transfer protein (plasmid) [AQT24338.1]
  APZ19_08750 [QGH47163.1]
  APZ19_02945 [QGH48776.1]
  APZ19_28310 [QGH51053.1]
  APZ19_12445 [QGH47865.1]
  APZ19_05285 [QGH46550.1]
  APZ19_13470 [QGH48035.1]
  APZ19_05645 (MltG) [QGH46618.1]
GT1
  APZ19_15175 [QGH48356.1]
GT2
  APZ19_16055 [QGH48522.1]
  APZ19_10425 [QGH47482.1]
  APZ19_16050 [QGH48521.1]
  APZ19_12510 [QGH47877.1]
  APZ19_09090 [QGH47227.1]
  APZ19_12945 (BcsA) [QGH47958.1]
  APZ19_15855 [QGH48483.1]
  APZ19_06125 [QGH46706.1]
GT4
  APZ19_27600 [QGH50828.1]
  APZ19_27615 [QGH50831.1]
  APZ19_09085 [QGH47226.1]
  APZ19_09050 [QGH47219.1]
  APZ19_15860 [QGH48484.1]
  APZ19_09040 [QGH47217.1]
  APZ19_21275 [QGH49628.1]
  APZ19_09045 [QGH47218.1]
GT5
  APZ19_11740 (GlgA) [QGH47731.1]
GT9
  APZ19_15985 (WaaF) [QGH48508.1]
  APZ19_16045 [QGH48520.1]
GT19
  APZ19_04140 (LpxB) [QGH46335.1]
GT25
  APZ19_22285 [QGH49825.1]
  APZ19_15980 [QGH48507.1]
GT26
  APZ19_21260 [QGH49625.1]
GT28
  APZ19_14770 (MurG) [QGH48283.1]
GT30
  APZ19_15990 [QGH48509.1]
GT35
  APZ19_23550 (GlgP) [QGH50065.1]
GT51
  APZ19_01695 [QGH45907.1]
  APZ19_03130 (MrcB) [QGH46140.1]
  APZ19_23535 (MtgA) [QGH50062.1]
GT119
  APZ19_14775 (FtsW) [QGH48284.1]
  APZ19_13465 (RodA) [QGH48034.1]
  APZ19_24645 (RodA) [QGH50270.1]
GT121
  APZ19_15995 [QGH48510.1]
  APZ19_09060 [QGH47221.1]
GTnc
  APZ19_09065 [QGH47222.1]
PL6
  APZ19_11180 [QGH47629.1]
PL7
  APZ19_05740 [QGH46637.1]
  APZ19_11120 [QGH47617.1]
PL17
  APZ19_11110 [QGH47615.1]
  APZ19_10980 [QGH47592.1]
  APZ19_10985 [QGH47593.1]
PL38
  APZ19_11170 [QGH47627.1]
CE4+CBM12+CBM12
  APZ19_02280 [QGH46008.1]
CE9
  APZ19_12815 (NagA) [QGH47935.1]
CE11
  APZ19_14745 (LpxC) [QGH48278.1]
AA10+CBM5
  APZ19_09570 [QGH47319.1]
  APZ19_25260 [QGH51017.1]
CBM5
  APZ19_27175 [QGH50747.1]
  APZ19_24065 [QGH50161.1]
CBM5+CBM5
  APZ19_09475 [QGH47303.1]
CBM5+CBM73
  APZ19_08405 [QGH47095.1]
CBM5+CBM73+GH18
  APZ19_03970 [QGH46302.1]
CBM5+GH18+CBM5
  APZ19_19275 [QGH49262.1]
CBM5+GH19
  APZ19_13945 [QGH48128.1]
CBM16+PL7
  APZ19_10990 [QGH47594.1]
CBM34+GH13
  APZ19_05495 (MalZ) [QGH46589.1]
CBM41+CBM48+GH13
  APZ19_23710 (PulA) [QGH50094.1]
CBM48+GH13
  APZ19_23740 (GlgX) [QGH50100.1]
  APZ19_23540 (GlgB) [QGH50063.1]
CBM50
  APZ19_17075 [QGH48699.1]
  APZ19_02800 [QGH46085.1]
CBM50+CBM50+CBM50
  APZ19_01365 [QGH45845.1]
CBM69
  APZ19_23725 [QGH50097.1]
CBM73+GH18
  APZ19_18575 [QGH49127.1]

This is Vibrio owensii SH14.